# RNA biosynthesis > transcriptional regulation > GRF-GIF transcription factor complex > cofactor component GIF

Organism: Vaccinium macrocarpon
Source: MapMan bin assignment (PLAZA 5.0)

Genes assigned to this bin (2):
- vmacro12651
- vmacro20007

Identifier: 15.5.50.2
Parent bin: RNA biosynthesis > transcriptional regulation > GRF-GIF transcription factor complex
